Aeromonas hydrophila 516
========================

Carbohydrate-active enzymes of this genome, by CAZy family (locus or protein name [GenBank protein]).
Taxonomy ID: 644
Lineage: cellular organisms; Bacteria; Pseudomonadati; Pseudomonadota; Gammaproteobacteria; Aeromonadales; Aeromonadaceae; Aeromonas
Glycoside Hydrolases (GH) in 44 proteins; GlycosylTransferases (GT) in 37 proteins; Carbohydrate Esterases (CE) in 4 proteins; Auxiliary Activitys (AA) in 1 proteins; Carbohydrate-Binding Modules (CBM) in 17 proteins

GH1
  PY368_18740 [WES92500.1]
GH2
  PY368_07845 [WES94754.1]
  PY368_05725 (EbgA) [WES94374.1]
GH3
  PY368_15640 [WES91958.1]
GH4
  PY368_06185 [WES94454.1]
GH9
  PY368_12945 [WES91480.1]
GH13
  PY368_00185 [WES93351.1]
  PY368_09270 (TreC) [WES95012.1]
  PY368_04210 [WES94099.1]
  PY368_02440 [WES93768.1]
  PY368_00605 [WES93431.1]
  PY368_12580 [WES91419.1]
GH18+CBM5+CBM5
  PY368_01735 [WES93640.1]
GH19
  PY368_19990 [WES92730.1]
GH19+CBM5
  PY368_17395 [WES92265.1]
GH20
  PY368_12935 [WES91478.1]
  PY368_21905 [WES93079.1]
GH23
  PY368_00190 [WES95476.1]
  PY368_20595 (MltF) [WES92836.1]
  PY368_04930 [WES94230.1]
  PY368_09440 (MltC) [WES95040.1]
  PY368_01850 [WES93662.1]
  PY368_21750 [WES93051.1]
GH23+CBM50+CBM50+CBM50
  PY368_21720 [WES95604.1]
GH32
  PY368_13590 [WES91597.1]
GH33
  PY368_00005 (fragment) [WES93317.1]
GH36
  PY368_19725 [WES92685.1]
  PY368_02615 (AsT) [WES93802.1]
GH63
  PY368_12855 (YgjK) [WES91462.1]
GH73
  PY368_14915 (FlgJ) [WES91825.1]
GH77
  PY368_10355 (MalQ) [WES95195.1]
GH84
  PY368_22215 [WES93137.1]
GH102
  PY368_17530 (MltA) [WES92292.1]
GH103
  PY368_12140 (MltB) [WES91334.1]
  PY368_18520 [WES92465.1]
  PY368_21835 (MltB) [WES93066.1]
GHnc
  PY368_03605 [WES93982.1]
  PY368_03160 [WES95491.1]
  PY368_17940 (MltG) [WES92365.1]
GT1
  PY368_02190 [WES95482.1]
  PY368_12030 [WES91312.1]
GT2
  PY368_11470 [WES95390.1]
  PY368_14550 [WES91757.1]
  PY368_00590 [WES93429.1]
  PY368_01660 (ArnC) [WES93627.1]
  PY368_14610 (fragment) [WES91767.1]
  PY368_07525 [WES94696.1]
  PY368_05910 [WES94403.1]
GT2+GT4
  PY368_14570 [WES91761.1]
  PY368_14565 [WES91760.1]
GT4
  PY368_14650 [WES91775.1]
  PY368_14660 [WES91777.1]
GT4+CE4
  PY368_07240 [WES94641.1]
GT5
  PY368_09365 (GlgA) [WES95026.1]
GT9
  PY368_06985 [WES94599.1]
  PY368_05915 [WES94404.1]
  PY368_07260 [WES94645.1]
  PY368_05905 (WaaF) [WES94402.1]
GT19
  PY368_00750 (LpxB) [WES93458.1]
GT25
  PY368_07250 [WES94643.1]
GT28
  PY368_08955 (MurG) [WES94955.1]
GT30
  PY368_05900 (WaaA) [WES94401.1]
GT35
  PY368_17050 [WES92210.1]
GT51
  PY368_12460 [WES91395.1]
  PY368_20975 (PbpC) [WES95599.1]
  PY368_10820 (MrcB) [WES95284.1]
  PY368_18550 (MtgA) [WES95582.1]
GT104
  PY368_12295 (EarP) [WES91363.1]
GT119
  PY368_08950 (FtsW) [WES94954.1]
  PY368_12150 (RodA) [WES91336.1]
GT121
  PY368_07245 [WES94642.1]
GTnc
  PY368_00600 [WES93430.1]
  PY368_07485 (PseG) [WES94689.1]
  PY368_14645 [WES91774.1]
CE9
  PY368_21920 (NagA) [WES93082.1]
  PY368_02605 (NagA) [WES93800.1]
CE11
  PY368_08980 (LpxC) [WES94960.1]
AA10+CBM73
  PY368_03625 (GbpA) [WES93986.1]
CBM5+GH19+CBM73
  PY368_01725 [WES93638.1]
CBM34+GH13
  PY368_07595 (MalZ) [WES94709.1]
CBM41+CBM48+GH13
  PY368_03530 (PulA) [WES93969.1]
CBM48+GH13
  PY368_17230 (GlgX) [WES92243.1]
CBM50
  PY368_02020 [WES93694.1]
  PY368_05455 [WES94322.1]
CBM50+CBM50
  PY368_02490 [WES93777.1]
CBM73+GH18+CBM5
  PY368_11275 [WES95353.1]
CBMnc
  PY368_03315 [WES93929.1]
  PY368_06915 [WES94585.1]